L-lysine biosynthesis via DAP pathway in Yersinia ruckeri

Class: Amino-acid biosynthesis. Proteins placed by automatic annotation (unreviewed entries).

Sub-pathway: (S)-tetrahydrodipicolinate from L-aspartate
Step 1 of 4: aspartate kinase (EC 2.7.2.4). Genes: lysC (NCTC10476_02449, A0A085UB01)
  L-aspartate + ATP = 4-phospho-L-aspartate + ADP [RHEA:23776]
Step 1 of 4: aspartate kinase (EC 2.7.2.4); homoserine dehydrogenase (EC 1.1.1.3). Genes: metL (NCTC10476_02204, A0A085U3L4), thrA (NCTC10476_01532, A0A0A8V9D9)
  L-aspartate + ATP = 4-phospho-L-aspartate + ADP [RHEA:23776]
  L-homoserine + NAD(+) = L-aspartate 4-semialdehyde + NADH + H(+) [RHEA:15757]
  L-homoserine + NADP(+) = L-aspartate 4-semialdehyde + NADPH + H(+) [RHEA:15761]
Step 2 of 4: aspartate-semialdehyde dehydrogenase (EC 1.2.1.11). Genes: asd (NCTC10476_01930, A0A085U749)
  L-aspartate 4-semialdehyde + phosphate + NADP(+) = 4-phospho-L-aspartate + NADPH + H(+) [RHEA:24284]
Step 3 of 4: 4-hydroxy-tetrahydrodipicolinate synthase (EC 4.3.3.7). Genes: dapA (NCTC10476_03081, Q5UCH7)
  L-aspartate 4-semialdehyde + pyruvate = (2S,4S)-4-hydroxy-2,3,4,5-tetrahydrodipicolinate + H2O + H(+) [RHEA:34171]
Step 4 of 4: 4-hydroxy-tetrahydrodipicolinate reductase (EC 1.17.1.8). Genes: dapB (NCTC10476_01511, A0A0A5FRW2)
  (S)-2,3,4,5-tetrahydrodipicolinate + NAD(+) + H2O = (2S,4S)-4-hydroxy-2,3,4,5-tetrahydrodipicolinate + NADH + H(+) [RHEA:35323]
  (S)-2,3,4,5-tetrahydrodipicolinate + NADP(+) + H2O = (2S,4S)-4-hydroxy-2,3,4,5-tetrahydrodipicolinate + NADPH + H(+) [RHEA:35331]

Sub-pathway: LL-2,6-diaminopimelate from (S)-tetrahydrodipicolinate (succinylase route)
Step 1 of 3: 2,3,4,5-tetrahydropyridine-2,6-dicarboxylate N-succinyltransferase (EC 2.3.1.117). Genes: dapD (NCTC10476_02861, A0A085U2Z8)
  (S)-2,3,4,5-tetrahydrodipicolinate + succinyl-CoA + H2O = (S)-2-succinylamino-6-oxoheptanedioate + CoA [RHEA:17325]
Step 2 of 3: succinyldiaminopimelate transaminase (EC 2.6.1.17); acetylornithine transaminase (EC 2.6.1.11). Genes: argD (NCTC10476_01869, A0A085U6Y8), astC (NCTC10476_00596, A0A085U888)
  N-succinyl-(2S,6S)-2,6-diaminopimelate + 2-oxoglutarate = (S)-2-succinylamino-6-oxoheptanedioate + L-glutamate [RHEA:11960]
  N(2)-acetyl-L-ornithine + 2-oxoglutarate = N-acetyl-L-glutamate 5-semialdehyde + L-glutamate [RHEA:18049]
Step 3 of 3: succinyl-diaminopimelate desuccinylase (EC 3.5.1.18). Genes: dapE (NCTC10476_03089, A0A085UAJ4)
  N-succinyl-(2S,6S)-2,6-diaminopimelate + H2O = (2S,6S)-2,6-diaminopimelate + succinate [RHEA:22608]

Sub-pathway: DL-2,6-diaminopimelate from LL-2,6-diaminopimelate
Step 1 of 1: diaminopimelate epimerase (EC 5.1.1.7). Genes: dapF (NCTC10476_02287, A0A0A8VH91)
  (2S,6S)-2,6-diaminopimelate = meso-2,6-diaminopimelate [RHEA:15393]

Sub-pathway: L-lysine from DL-2,6-diaminopimelate
Step 1 of 1: diaminopimelate decarboxylase (EC 4.1.1.20). Genes: lysA (NCTC10476_02819, A0A085UBA1)
  meso-2,6-diaminopimelate + H(+) = L-lysine + CO2 [RHEA:15101]
